# RNA biosynthesis > RNA polymerase III-dependent transcription > TFIIIf transcription factor heterodimer

Organism: Vaccinium macrocarpon
Source: MapMan bin assignment (PLAZA 5.0)

RNA biosynthesis > RNA polymerase III-dependent transcription > TFIIIf transcription factor heterodimer > small subunit (1):
- vmacro07910

RNA biosynthesis > RNA polymerase III-dependent transcription > TFIIIf transcription factor heterodimer > large subunit (2):
- vmacro07772
- vmacro22810

Identifier: 15.4.6
Parent bin: RNA biosynthesis > RNA polymerase III-dependent transcription
Child terms with annotated genes: RNA biosynthesis > RNA polymerase III-dependent transcription > TFIIIf transcription factor heterodimer > small subunit (1); RNA biosynthesis > RNA polymerase III-dependent transcription > TFIIIf transcription factor heterodimer > large subunit (2)
